L-valine degradation in Mycobacterium helveticum

Class: Amino-acid degradation. Proteins placed by automatic annotation (unreviewed entries).

Member: 3-hydroxyisobutyrate dehydrogenase (EC 1.1.1.31). Genes: mmsB (FPZ47_13240, A0A557XS94)
  3-hydroxy-2-methylpropanoate + NAD(+) = 2-methyl-3-oxopropanoate + NADH + H(+) [RHEA:17681]
